1-deoxy-D-xylulose 5-phosphate biosynthesis in Amycolatopsis suaedae

Class: Metabolic intermediate biosynthesis. Proteins placed by automatic annotation (unreviewed entries).

Sub-pathway: 1-deoxy-D-xylulose 5-phosphate from D-glyceraldehyde 3-phosphate and pyruvate
Step 1 of 1: 1-deoxy-D-xylulose-5-phosphate synthase (EC 2.2.1.7). Genes: dxs (EWH70_15325, A0A4Q7J7C1)
  D-glyceraldehyde 3-phosphate + pyruvate + H(+) = 1-deoxy-D-xylulose 5-phosphate + CO2 [RHEA:12605]
